Fatty acid biosynthesis in Eoetvoesiella caeni

Class: Lipid metabolism. Proteins placed by automatic annotation (unreviewed entries).

Member: enoyl-[acyl-carrier-protein] reductase (NADH) (EC 1.3.1.9). Genes: DFR37_10478 (A0A366HCA6)
  a 2,3-saturated acyl-[ACP] + NAD(+) = a (2E)-enoyl-[ACP] + NADH + H(+) [RHEA:10240]
Member: beta-ketoacyl-[acyl-carrier-protein] synthase III (EC 2.3.1.180). Genes: fabH (DFR37_101594, A0A366HMB7)
  malonyl-[ACP] + acetyl-CoA + H(+) = 3-oxobutanoyl-[ACP] + CO2 + CoA [RHEA:12080]
Member: 3-oxoacyl-[acyl-carrier-protein] reductase (EC 1.1.1.100). Genes: DFR37_101592 (A0A366HKL3)
  a (3R)-hydroxyacyl-[ACP] + NADP(+) = a 3-oxoacyl-[ACP] + NADPH + H(+) [RHEA:17397]
Member: beta-ketoacyl-[acyl-carrier-protein] synthase I (EC 2.3.1.41); beta-ketoacyl-[acyl-carrier-protein] synthase II (EC 2.3.1.179). Genes: DFR37_101590 (A0A366HKJ4)
  a fatty acyl-[ACP] + malonyl-[ACP] + H(+) = a 3-oxoacyl-[ACP] + holo-[ACP] + CO2 [RHEA:22836]
  (9Z)-hexadecenoyl-[ACP] + malonyl-[ACP] + H(+) = 3-oxo-(11Z)-octadecenoyl-[ACP] + holo-[ACP] + CO2 [RHEA:55040]
Other members. Genes: DFR37_11542 (A0A366H4J1), DFR37_106155 (A0A366HBI3), DFR37_104142 (A0A366HDT9), acpP (DFR37_101591, A0A366HKJ3)
